Hopanoid biosynthesis in Lentzea tibetensis

Class: Secondary metabolite biosynthesis. Proteins placed by automatic annotation (unreviewed entries).

Other members. Genes: FKR81_29480 (A0A563ELT6), FKR81_20035 (A0A563ERY9)
